Organism: Rhodoferax lacus. Proteins placed by automatic annotation (unreviewed entries).

Member: anhydro-N-acetylmuramic acid kinase (EC 2.7.1.170). Genes: anmK (DIC66_14590, A0A3E1RAH0)
  1,6-anhydro-N-acetyl-beta-muramate + ATP + H2O = N-acetyl-D-muramate 6-phosphate + ADP + H(+) [RHEA:24952]

Pathway: 1,6-anhydro-N-acetylmuramate degradation (amino-sugar metabolism) in Rhodoferax lacus.
